A KEGG organism pathway
Organism: Alexandromys fortis (reed vole) (Eukaryotes > Animals > Mammals > Rodents)
Derived from the reference map by orthology, which does not show that the pathway is active here.

Interactions and regulation (reference wiring, genes placed by orthology)
* Ntng1 binds Lrrc4c.
* Ntn1 activates Dcc and the complex of Dcc + Unc5b group (Unc5b, Unc5c, Unc5a, Unc5d).
* Dcc activates Plcg1/Plcg2.
* Dcc activates Ptk2 by phosphorylation.
* Dcc binds Nck1.
* Nck1 binds Pak1 group (Pak1, Pak2, Pak3, Pak4, Pak5, Pak6).
* Ptk2 activates Fyn and Src.
* Src activates Rac1/Rac2/Rac3 and Cdc42.
* Cdc42 activates Pak1 group and Ablim2/Ablim3/126503995 [ABLIM].
* Rac1/Rac2/Rac3 activates Pak1 group and Ablim2/Ablim3/126503995 [ABLIM].
* Fyn activates Rac1/Rac2/Rac3 and Cdc42.
* Fyn inhibits Rhoa group (Rhoa, 126513781 [RHOA], 126500660 [RHOA], 126508779 [RHOA]).
* Rhoa group activates Rock1/Rock2.
* Plcg1/Plcg2 indirectly activates Calcium cation.
* Calcium cation activates Ppp3ca group (Ppp3ca, Ppp3cb, Ppp3r1, Ppp3r2).
* Ppp3ca group activates Nfatc2/Nfatc3/Nfatc4 by dephosphorylation.
* Ntng2 binds Lrrc4.
* Rgma/126496488 [RGMA] activates Neo1.
* Rgma/126496488 [RGMA] inhibits Lrig2.
* Neo1 activates Ptk2.
* Neo1 binds Arhgef12.
* Ptk2 indirectly activates Rhoa group.
* Rock1/Rock2 activates Myl9/126507643 [MYL12]/126516047 [MYL12] by phosphorylation.
* Lrig2 binds Neo1.
* Ptk2 activates Dcc and Unc5b group by phosphorylation.
* Unc5b group binds Ptpn11/126495739 [PTPN11].
* Src activates Dcc and Unc5b group by phosphorylation.
* Efna5 group (Efna5, Efna2, Efna1, 126486539 [EFNA]) activates Rasa1, Fyn and Epha1 group (Epha1, Epha2, Epha3, Epha4, Epha5, Epha6, Epha7, Epha8).
* Epha1 group activates Abl1, Rasa1 and Ngef.
* Ngef activates Rhoa group.
* Ngef inhibits Rac1/Rac2/Rac3 and Cdc42.
* Rasa1 inhibits Hras/Kras/Nras.
* Hras/Kras/Nras indirectly activates Mapk1/Mapk3.
* Abl1 activates Enah.
* Efnb3/Efnb1/Efnb2 activates Nck2 and Ephb1 group (Ephb1, Ephb2, Ephb3, Ephb4, Ephb6).
* Efnb3/Efnb1/Efnb2 binds 126493892 [RGS3].
* 126493892 [RGS3] inhibits Gnai2 group (Gnai2, Gnai1, Gnai3, 126512093 [GNAI]).
* Nck2 activates Ptk2.
* Ephb1 group activates Abl1, Rasa1 and Ngef.
* Cxcl12 activates Cxcr4.
* Cxcr4 activates Gnai2 group.
* Slit1 activates Robo2 and Robo1.
* Robo1 activates Srgap3/Srgap1/Srgap2 and the complex of Nck2 + Pak1 group.
* The complex of Nck2 + Pak1 group activates Rac1/Rac2/Rac3.
* Srgap3/Srgap1/Srgap2 inhibits Cdc42.
* Robo2 activates Srgap3/Srgap1/Srgap2 and the complex of Nck2 + Pak1 group.
* Slit2 activates Robo2 and Robo1.
* Robo3 inhibits Robo1.
* Abl1 activates Enah, Robo2 and Robo1 by phosphorylation.
* Pak1 group binds Nck2.
* Sema3b group (Sema3b, Sema3f, Sema3e, Sema3a, Sema3d, Sema3c, Sema3g) activates Nrp1.
* L1cam activates Nrp1.
* Fes activates Plxna1 group (Plxna1, Plxna3, Plxna4, Plxna2) and the complex of Dpysl2 + Dpysl5 by phosphorylation.
* Plxna1 group activates Rac1/Rac2/Rac3.
* Plxna1 group binds Rnd1 and Nrp1.
* Pak1 group activates Limk1/Limk2 by phosphorylation.
* Limk1/Limk2 inhibits Cfl1/Cfl2/126491380 [CFL] by phosphorylation.
* Rnd1 inhibits Rhoa group.
* Fyn activates Plxna1 group and Cdk5 by phosphorylation.
* Cdk5 activates Dpysl2 by phosphorylation.
* Rhod inhibits Rnd1.
* Rhod binds Plxna1 group.
* Dpysl5 binds Dpysl2.
* Gsk3b activates Dpysl2 by phosphorylation.
* Sema4a group (Sema4a, Sema4b, Sema4f, Sema4c, Sema4g, 126502569 [SEMA4]) activates Plxnb2/Plxnb1/Plxnb3.
* Plxnb2/Plxnb1/Plxnb3 inhibits Rac1/Rac2/Rac3 and Rras.
* Plxnb2/Plxnb1/Plxnb3 binds Met, Rnd1 and Arhgef12.
* Rras activates Rhoa group.
* Rhoa group indirectly activates Raf1.
* Arhgef12 activates Rhoa group.
* Rnd1 activates Rhoa group.
* Sema7a activates Plxnc1 and Itgb1.
* Itgb1 indirectly activates Ptk2.
* Ptk2 indirectly activates Mapk1/Mapk3.
* Shh activates Ptch1 and Boc.
* Ptch1 activates Smo.
* Smo activates Prkca.
* Smo indirectly activates Calcium cation.
* Calcium cation activates Prkca.
* Prkca activates Ilk by phosphorylation.
* Boc activates Smo.
* Smo indirectly activates Fyn/Src by phosphorylation.
* Wnt5b/Wnt5a activates Fzd3 and Ryk.
* Ryk indirectly activates Calcium cation.
* Calcium cation activates Camk2b group (Camk2b, Camk2d, Camk2a, Camk2g).
* Fzd3 indirectly activates Calcium cation.
* Wnt4 activates Fzd3.
* Fzd3 indirectly activates Pik3ca group (Pik3ca, Pik3cb, Pik3cd, Pik3r2, Pik3r1, Pik3r3).
* Pik3ca group indirectly activates Pdpk1.
* Pdpk1 indirectly activates the complex of Prkcz + Pard6b/Pard6g/Pard6a + Pard3.
* The complex of Prkcz + Pard6b/Pard6g/Pard6a + Pard3 inhibits Gsk3b by phosphorylation.
* The complex of Bmp7 + Gdf7 activates the complex of Bmpr1b + Bmpr2.
* The complex of Bmpr1b + Bmpr2 activates Limk1.
* Limk1 inhibits Cfl1/Cfl2/126491380 [CFL] by phosphorylation.
* Trpc1 group (Trpc1, Trpc3, Trpc4, Trpc5, Trpc6) activates Bmpr2.
* Ppp3ca group activates Ssh2/Ssh1/Ssh3.
* Ssh2/Ssh1/Ssh3 activates Cfl1/Cfl2/126491380 [CFL] by dephosphorylation.
* Pard3 binds the complex of Prkcz + Pard6b/Pard6g/Pard6a.

Genes
* Ntng1 (126487889): netrin-G1 isoform X1 [K07522]
* Ntng2 (126509290): netrin-G2 [K16359]
* Lrrc4c (126504554): leucine-rich repeat-containing protein 4C [K07523]
* Lrrc4 (126501044): leucine-rich repeat-containing protein 4 [K16351]
* Ntn1 (126514081): netrin-1 isoform X1 [K06843]
* Ntn3 (126496715): netrin-3 [K06844]
* Ntn4 (126503752): netrin-4 isoform X1 [K06845]
* Dcc (126488320): netrin receptor DCC [K06765]
* Plcg1 (126506998): 1-phosphatidylinositol 4,5-bisphosphate phosphodiesterase gamma-1 isoform X1 [K01116; EC 3.1.4.11]
* Plcg2 (126502936): 1-phosphatidylinositol 4,5-bisphosphate phosphodiesterase gamma-2 [K05859; EC 3.1.4.11]
* Trpc1 (126510657): short transient receptor potential channel 1 isoform X1 [K04964]
* Trpc3 (126499309): short transient receptor potential channel 3 isoform X1 [K04966]
* Trpc4 (126499313): short transient receptor potential channel 4 isoform X1 [K04967]
* Trpc5 (126491500): short transient receptor potential channel 5 [K04968]
* Trpc6 (126513704): transient receptor potential cation channel subfamily C member 6 [K04969]
* Ppp3ca (126491266): protein phosphatase 3 catalytic subunit alpha [K04348; EC 3.1.3.16]
* Ppp3cb (126491367): serine/threonine-protein phosphatase 2B catalytic subunit beta isoform isoform X1 [K04348; EC 3.1.3.16]
* Ppp3r1 (126500819): serine/threonine-protein phosphatase 2B regulatory subunit [K06268]
* Ppp3r2 (126509907): serine/threonine-protein phosphatase 2B regulatory subunit [K06268]
* Nfatc2 (126487431): nuclear factor of activated T-cells, cytoplasmic 2 isoform X1 [K17332]
* Nfatc3 (126502736): nuclear factor of activated T-cells, cytoplasmic 3 isoform X1 [K17333]
* Nfatc4 (126490896): nuclear factor of activated T-cells, cytoplasmic 4 [K17334]
* Ptk2 (126503359): focal adhesion kinase 1 isoform X1 [K05725; EC 2.7.10.2]
* Fyn (126499043): tyrosine-protein kinase Fyn isoform X1 [K05703; EC 2.7.10.2]
* Src (126507045): proto-oncogene tyrosine-protein kinase Src [K05704; EC 2.7.10.2]
* Rac1 (126489822): ras-related C3 botulinum toxin substrate 1 isoform X1 [K04392]
* Rac2 (126515814): Ras-related C3 botulinum toxin substrate 2 [K07860]
* Rac3 (126500329): Ras-related C3 botulinum toxin substrate 3 [K07861]
* Cdc42 (126508149): cell division control protein 42 homolog isoform X1 [K04393]
* Ablim2 (126500909): actin-binding LIM protein 2 isoform X1 [K07520]
* 126503995: actin-binding LIM protein 1 [K07520]
* Ablim3 (126511058): actin-binding LIM protein 3 [K07520]
* Nck1 (126499918): cytoplasmic protein NCK1 isoform X1 [K07365]
* Pak1 (126508969): serine/threonine-protein kinase PAK 1 [K04409; EC 2.7.11.1]
* Pak2 (126512192): serine/threonine-protein kinase PAK 2 [K04410; EC 2.7.11.1]
* Pak3 (126491493): serine/threonine-protein kinase PAK 3 isoform X1 [K05733; EC 2.7.11.1]
* Pak4 (126486767): serine/threonine-protein kinase PAK 4 [K05734; EC 2.7.11.1]
* Pak5 (126496845): serine/threonine-protein kinase PAK 5 [K05736; EC 2.7.11.1]
* Pak6 (126496696): serine/threonine-protein kinase PAK 6 [K05735; EC 2.7.11.1]
* Rhoa (126499773): transforming protein RhoA [K04513]
* 126513781: transforming protein RhoA-like isoform X1 [K04513]
* 126500660: transforming protein RhoA isoform X1 [K04513]
* 126508779: transforming protein RhoA-like [K04513]
* Rock1 (126505647): rho-associated protein kinase 1 isoform X1 [K04514; EC 2.7.11.39]
* Rock2 (126501334): rho-associated protein kinase 2 isoform X1 [K17388; EC 2.7.11.39]
* Unc5b (126501270): netrin receptor UNC5B isoform X1 [K07521]
* Unc5c (126488333): netrin receptor UNC5C isoform X1 [K07521]
* Unc5a (126503030): netrin receptor UNC5A isoform X1 [K07521]
* Unc5d (126504470): netrin receptor UNC5D isoform X1 [K07521]
* 126495739: tyrosine-protein phosphatase non-receptor type 11-like [K07293; EC 3.1.3.48]
* Ptpn11 (126511661): tyrosine-protein phosphatase non-receptor type 11 [K07293; EC 3.1.3.48]
* Rgma (126505907): repulsive guidance molecule A [K23096]
* 126496488: repulsive guidance molecule A-like [K23096]
* Neo1 (126507434): neogenin isoform X1 [K06766]
* Myl9 (126507081): myosin regulatory light polypeptide 9 [K12755]
* 126507643: myosin regulatory light chain 12B-like [K12757]
* 126516047: myosin regulatory light chain 12B isoform X1 [K12757]
* Arhgef12 (126487351): rho guanine nucleotide exchange factor 12 isoform X1 [K07532]
* Lrig2 (126510830): leucine-rich repeats and immunoglobulin-like domains protein 2 isoform X1 [K24609]
* 126486539: ephrin-A4 isoform X1 [K05462]
* Efna5 (126508304): ephrin-A5 isoform X1 [K05462]
* Efna2 (126489356): ephrin-A2 [K05462]
* Efna1 (126516149): ephrin-A1 isoform X1 [K05462]
* Efnb3 (126513929): ephrin-B3 [K05463]
* Efnb1 (126487080): ephrin-B1 [K05463]
* Efnb2 (126498326): ephrin-B2 [K05463]
* Epha1 (126515065): ephrin type-A receptor 1 [K05102; EC 2.7.10.1]
* Epha2 (126508865): ephrin type-A receptor 2 [K05103; EC 2.7.10.1]
* Epha3 (126505779): ephrin type-A receptor 3 isoform X1 [K05104; EC 2.7.10.1]
* Epha4 (126512990): ephrin type-A receptor 4 [K05105; EC 2.7.10.1]
* Epha5 (126506593): ephrin type-A receptor 5 isoform X1 [K05106; EC 2.7.10.1]
* Epha6 (126505787): ephrin type-A receptor 6 [K05107; EC 2.7.10.1]
* Epha7 (126503639): ephrin type-A receptor 7 isoform X1 [K05108; EC 2.7.10.1]
* Epha8 (126508556): LOW QUALITY PROTEIN: ephrin type-A receptor 8 [K05109; EC 2.7.10.1]
* Ephb1 (126499910): ephrin type-B receptor 1 [K05110; EC 2.7.10.1]
* Ephb2 (126509719): ephrin type-B receptor 2 isoform X1 [K05111; EC 2.7.10.1]
* Ephb3 (126504322): ephrin type-B receptor 3 [K05112; EC 2.7.10.1]
* Ephb4 (126493992): ephrin type-B receptor 4 isoform X1 [K05113; EC 2.7.10.1]
* Ephb6 (126505195): ephrin type-B receptor 6 [K05114; EC 2.7.10.1]
* Abl1 (126509448): tyrosine-protein kinase ABL1 isoform X1 [K06619; EC 2.7.10.2]
* Enah (126502055): protein enabled homolog [K05746]
* Rasa1 (126487165): Ras GTPase-activating protein 1 [K04352]
* Ngef (126489096): ephexin-1 isoform X1 [K07525]
* Hras (126498807): GTPase HRas [K02833]
* Kras (126515221): GTPase KRas isoform X1 [K07827]
* Nras (126510868): GTPase NRas [K07828]
* Mapk1 (126489023): mitogen-activated protein kinase 1 [K04371; EC 2.7.11.24]
* Mapk3 (126515955): mitogen-activated protein kinase 3 [K04371; EC 2.7.11.24]
* Nck2 (126512633): cytoplasmic protein NCK2 [K19862]
* 126493892: regulator of G-protein signaling 3-like isoform X1 [K07524]
* Cxcl12 (126505459): stromal cell-derived factor 1 isoform X1 [K10031]
* Cxcr4 (126505129): C-X-C chemokine receptor type 4 [K04189]
* 126512093: guanine nucleotide-binding protein G(i) subunit alpha [K04630]
* Gnai2 (126499907): guanine nucleotide-binding protein G(i) subunit alpha [K04630]
* Gnai1 (126500134): guanine nucleotide-binding protein G(i) subunit alpha [K04630]
* Gnai3 (126487932): guanine nucleotide-binding protein G(i) subunit alpha [K04630]
* Slit1 (126504604): LOW QUALITY PROTEIN: slit homolog 1 protein [K06838]
* Slit2 (126506492): slit homolog 2 protein isoform X1 [K06839]
* Slit3 (126499419): slit homolog 3 protein [K06850]
* Robo1 (126505678): roundabout homolog 1 isoform X1 [K06753]
* Robo2 (126505671): roundabout homolog 2 isoform X1 [K06754]
* Robo3 (126490619): roundabout homolog 3 isoform X1 [K06755]
* Srgap3 (126505522): SLIT-ROBO Rho GTPase-activating protein 3 isoform X1 [K07526]
* Srgap1 (126494501): SLIT-ROBO Rho GTPase-activating protein 1 isoform X1 [K07526]
* Srgap2 (126504966): SLIT-ROBO Rho GTPase-activating protein 2 isoform X1 [K07526]
* Sema3b (126499849): semaphorin-3B isoform X1 [K06840]
* Sema3f (126499908): semaphorin-3F isoform X1 [K06840]
* Sema3e (126500069): semaphorin-3E [K06840]
* Sema3a (126500070): semaphorin-3A [K06840]
* Sema3d (126500120): semaphorin-3D [K06840]
* Sema3c (126500128): semaphorin-3C isoform X1 [K06840]
* Sema3g (126511210): semaphorin-3G [K06840]
* Plxna1 (126494069): plexin-A1 [K06820]
* Plxna3 (126490260): plexin-A3 isoform X1 [K06820]
* Plxna4 (126505176): plexin-A4 isoform X1 [K06820]
* Plxna2 (126505338): plexin-A2 [K06820]
* Nrp1 (126488521): neuropilin-1 isoform X1 [K06724]
* L1cam (126490278): neural cell adhesion molecule L1 isoform X1 [K06550]
* Limk1 (126516009): LIM domain kinase 1 isoform X1 [K05743; EC 2.7.11.1]
* Limk2 (126500782): LIM domain kinase 2 isoform X1 [K05744; EC 2.7.11.1]
* Cfl1 (126498868): cofilin-1 [K05765]
* Cfl2 (126499601): cofilin-2 [K05765]
* 126491380: cofilin-1-like [K05765]
* Rhod (126498368): rho-related GTP-binding protein RhoD isoform X1 [K07530]
* Rnd1 (126493776): rho-related GTP-binding protein Rho6 [K07531]
* Fes (126508717): tyrosine-protein kinase Fes/Fps isoform X1 [K07527; EC 2.7.10.2]
* Dpysl5 (126492252): dihydropyrimidinase-related protein 5 isoform X1 [K07529]
* Dpysl2 (126488397): dihydropyrimidinase-related protein 2 [K07528]
* Cdk5 (126489457): cyclin-dependent kinase 5 [K02090; EC 2.7.11.22]
* Gsk3b (126505874): glycogen synthase kinase-3 beta [K03083; EC 2.7.11.26]
* Sema4a (126486518): semaphorin-4A isoform X1 [K06521]
* Sema4b (126508645): semaphorin-4B [K06521]
* Sema4f (126515354): semaphorin-4F [K06521]
* 126502569: semaphorin-4D [K06521]
* Sema4c (126496979): semaphorin-4C [K06521]
* Sema4g (126504359): semaphorin-4G [K06521]
* Sema5b (126512217): semaphorin-5B [K06841]
* Sema5a (126503220): semaphorin-5A [K06841]
* Sema6a (126505990): semaphorin-6A isoform X1 [K06842]
* Sema6d (126496607): semaphorin-6D isoform X1 [K06842]
* Sema6c (126490030): semaphorin-6C isoform X1 [K06842]
* Sema6b (126490320): semaphorin-6B [K06842]
* Plxnb2 (126492361): plexin-B2 [K06821]
* Plxnb1 (126499867): plexin-B1 isoform X1 [K06821]
* Plxnb3 (126490202): plexin-B3 [K06821]
* Met (126503908): hepatocyte growth factor receptor [K05099; EC 2.7.10.1]
* Raf1 (126505550): RAF proto-oncogene serine/threonine-protein kinase isoform X1 [K04366; EC 2.7.11.1]
* Rras (126488206): Ras-related protein R-Ras [K07829]
* Sema7a (126507489): semaphorin-7A isoform X1 [K06529]
* Plxnc1 (126503723): plexin-C1 isoform X1 [K06572]
* Itgb1 (126488541): integrin beta-1 [K05719]
* Shh (126487216): sonic hedgehog protein [K11988]
* Ptch1 (126502661): protein patched homolog 1 isoform X1 [K06225]
* Smo (126501154): smoothened homolog isoform X1 [K06226]
* Prkca (126514970): protein kinase C alpha type [K02677; EC 2.7.11.13]
* Ilk (126494103): integrin-linked protein kinase [K06272; EC 2.7.11.1]
* Boc (126505721): brother of CDO isoform X1 [K20020]
* Wnt5b (126505539): protein Wnt-5b [K00444]
* Wnt5a (126511209): protein Wnt-5a isoform X1 [K00444]
* Fzd3 (126507672): frizzled-3 isoform X1 [K02329]
* Ryk (126500009): tyrosine-protein kinase RYK isoform X1 [K05128; EC 2.7.10.1]
* Camk2b (126500968): calcium/calmodulin-dependent protein kinase type II subunit beta isoform X1 [K04515; EC 2.7.11.17]
* Camk2d (126501684): calcium/calmodulin-dependent protein kinase type II subunit delta isoform X1 [K04515; EC 2.7.11.17]
* Camk2a (126511114): calcium/calmodulin-dependent protein kinase type II subunit alpha isoform X1 [K04515; EC 2.7.11.17]
* Camk2g (126491386): calcium/calmodulin-dependent protein kinase type II subunit gamma isoform X1 [K04515; EC 2.7.11.17]
* Wnt4 (126509605): protein Wnt-4 [K00408]
* Pik3ca (126499173): phosphatidylinositol 4,5-bisphosphate 3-kinase catalytic subunit alpha isoform [K00922; EC 2.7.1.153]
* Pik3cb (126499912): phosphatidylinositol 4,5-bisphosphate 3-kinase catalytic subunit beta isoform isoform X1 [K00922; EC 2.7.1.153]
* Pik3cd (126508229): phosphatidylinositol 4,5-bisphosphate 3-kinase catalytic subunit delta isoform isoform X1 [K00922; EC 2.7.1.153]
* Pik3r2 (126491758): phosphatidylinositol 3-kinase regulatory subunit beta [K02649]
* Pik3r1 (126512534): phosphatidylinositol 3-kinase regulatory subunit alpha isoform X1 [K02649]
* Pik3r3 (126494148): phosphatidylinositol 3-kinase regulatory subunit gamma [K02649]
* Pdpk1 (126514348): 3-phosphoinositide-dependent protein kinase 1 isoform X1 [K06276; EC 2.7.11.1]
* Pard3 (126504718): partitioning defective 3 homolog isoform X1 [K04237]
* Prkcz (126508139): protein kinase C zeta type isoform X1 [K18952; EC 2.7.11.13]
* Pard6b (126487410): LOW QUALITY PROTEIN: partitioning defective 6 homolog beta [K06093]
* Pard6g (126515399): partitioning defective 6 homolog gamma isoform X1 [K06093]
* Pard6a (126502444): partitioning defective 6 homolog alpha isoform X1 [K06093]
* Ssh2 (126492321): protein phosphatase Slingshot homolog 2 isoform X1 [K05766; EC 3.1.3.16, 3.1.3.48]
* Ssh1 (126487987): protein phosphatase Slingshot homolog 1 isoform X1 [K05766; EC 3.1.3.16, 3.1.3.48]
* Ssh3 (126498510): protein phosphatase Slingshot homolog 3 isoform X1 [K05766; EC 3.1.3.16, 3.1.3.48]
* Bmp7 (126508032): bone morphogenetic protein 7 [K16621]
* Gdf7 (126501330): growth/differentiation factor 7 [K20013]
* Bmpr2 (126511851): bone morphogenetic protein receptor type-2 isoform X1 [K04671; EC 2.7.11.30]
* Bmpr1b (126488355): bone morphogenetic protein receptor type-1B isoform X1 [K13578; EC 2.7.11.30]

Compounds on the reference map, across all species
Calcium cation

This pathway is Axon guidance - Alexandromys fortis (reed vole).
KEGG pathway mfot04360
Class: Organismal Systems > Development and regeneration

Axon guidance represents a key stage in the formation of neuronal network. Axons are guided by a variety of guidance factors, such as netrins, ephrins, Slits, and semaphorins. These guidance cues are read by growth cone receptors, and signal transduction pathways downstream of these receptors converge onto the Rho GTPases to elicit changes in cytoskeletal organization that determine which way the growth cone will turn.

Related pathways
* MAPK signaling pathway; Cytokine-cytokine receptor interaction; Wnt signaling pathway; Regulation of actin cytoskeleton
